XMP biosynthesis via salvage pathway in Deinococcus puniceus

Class: Purine metabolism. Proteins placed by automatic annotation (unreviewed entries).

Sub-pathway: XMP from xanthine
Step 1 of 1: xanthine phosphoribosyltransferase (EC 2.4.2.22). Genes: xpt (SU48_11855, A0A172TBJ9)
  XMP + diphosphate = xanthine + 5-phospho-alpha-D-ribose 1-diphosphate [RHEA:10800]
